A KEGG organism pathway
Organism: Malus sylvestris (European crab apple) (Eukaryotes > Plants > Eudicots > Rose family)
The steps and any description are KEGG's general ones. This genome's genes are matched to them by orthology.

[Reaction sequence 1]
1) Pectin => Pectate. Pectin + n H2O <=> n Methanol + Pectate (R02362, EC 3.1.1.11). Catalysed by pectinesterase: LOC126582159 (126582159), LOC126583745 (126583745), LOC126585805 (126585805), LOC126588862 (126588862), LOC126590553 (126590553), LOC126591296 (126591296), LOC126591297 (126591297), LOC126591902 (126591902), LOC126592072 (126592072), LOC126593844 (126593844), LOC126595050 (126595050), LOC126595690 (126595690), LOC126596200 (126596200), LOC126596201 (126596201), LOC126596541 (126596541), LOC126601674 (126601674), LOC126604019 (126604019), LOC126604970 (126604970), LOC126605699 (126605699), LOC126606453 (126606453), LOC126606758 (126606758), LOC126607704 (126607704), LOC126607916 (126607916), LOC126608050 (126608050), LOC126608262 (126608262), LOC126610909 (126610909), LOC126612044 (126612044), LOC126613835 (126613835), LOC126614791 (126614791), LOC126614792 (126614792), LOC126616710 (126616710), LOC126618292 (126618292), 126618312, LOC126618963 (126618963), PMEPCRA (126620905), LOC126621635 (126621635), LOC126621644 (126621644), LOC126626641 (126626641), LOC126629042 (126629042), LOC126629055 (126629055), LOC126630209 (126630209), LOC126630210 (126630210), LOC126630774 (126630774), LOC126631961 (126631961), LOC126632243 (126632243).
2) Pectate => Digalacturonate. Pectate + H2O <=> Digalacturonate + Pectate (R02360, EC 3.2.1.15). Catalysed by polygalacturonase: 126583518, 126594322, 126605129, 126617210, 126628324.
3) Digalacturonate => D-Galacturonate. Digalacturonate + H2O <=> 2 D-Galacturonate (R07413, EC 3.2.1.67). Catalysed by galacturan 1,4-alpha-galacturonidase: LOC126584461 (126584461), LOC126591298 (126591298), 126592243, LOC126597044 (126597044), 126597054, LOC126606480 (126606480), LOC126607971 (126607971), LOC126609948 (126609948), LOC126616750 (126616750), LOC126617098 (126617098), LOC126621332 (126621332), LOC126622620 (126622620), LOC126634074 (126634074).

[Reaction sequence 2]
1) myo-Inositol => D-Glucuronate. myo-Inositol + Oxygen <=> D-Glucuronate + H2O (R01184, EC 1.13.99.1). Catalysed by inositol oxygenase: 126596819, 126601225, 126607650, 126612092.
2) D-Glucuronate <=> D-Glucuronate 1-phosphate. ATP + D-Glucuronate <=> ADP + D-Glucuronate 1-phosphate (R01476, EC 2.7.1.43). Catalysed by glucuronokinase: 126583469, 126610724.
3) D-Glucuronate 1-phosphate <=> UDP-glucuronate. UTP + D-Glucuronate 1-phosphate <=> Diphosphate + UDP-glucuronate (R01381, EC 2.7.7.64). Catalysed by UDP-sugar pyrophosphorylase: USP (126604195).

[Further reactions]
- UDP-glucose <=> UDP-glucuronate. UDP-glucose + H2O + 2 NAD+ <=> UDP-glucuronate + 2 NADH + 2 H+ (R00286, EC 1.1.1.22). Catalysed by UDPglucose 6-dehydrogenase: LOC126595008 (126595008), LOC126599619 (126599619), LOC126601930 (126601930), LOC126607081 (126607081), LOC126619552 (126619552), LOC126626309 (126626309).
- D-Glucuronate <=> L-Gulonate. L-Gulonate + NADP+ <=> D-Glucuronate + NADPH + H+ (R01481, EC 1.1.1.2). Catalysed by alcohol dehydrogenase (NADP+): LOC126592248 (126592248), LOC126594185 (126594185), LOC126594187 (126594187), LOC126594188 (126594188), LOC126594190 (126594190), LOC126596157 (126596157), LOC126607648 (126607648), LOC126618550 (126618550), LOC126618552 (126618552).
- Xylitol <=> D-Xylulose. Xylitol + NAD+ <=> D-Xylulose + NADH + H+ (R01896, EC 1.1.1.14). Catalysed by L-iditol 2-dehydrogenase: 126618390, 126629385, 126629386, 126629556, 126630440, 126630441, 126630443, 126632751, 126632760, 126632768, 126632774, 126632778, 126632792, 126632803, 126632811.
- D-Xylulose <=> D-Xylulose 5-phosphate. ATP + D-Xylulose <=> ADP + D-Xylulose 5-phosphate (R01639, EC 2.7.1.17). Catalysed by xylulokinase: LOC126601795 (126601795), LOC126631692 (126631692).
- D-Glucose 1-phosphate => UDP-glucose. UTP + D-Glucose 1-phosphate <=> Diphosphate + UDP-glucose (R00289, EC 2.7.7.64, 2.7.7.9). Catalysed by UTP--glucose-1-phosphate uridylyltransferase: 126582157, 126603786, 126612505; UDP-sugar pyrophosphorylase: USP.
- D-Xylose <=> D-Xylulose (R01432, EC 5.3.1.5). Catalysed by xylose isomerase: 126597783, 126607239.
- Pectate => D-Galacturonate. Pectate + H2O <=> D-Galacturonate + Pectate (R01982, EC 3.2.1.15, 3.2.1.67). Catalysed by polygalacturonase: 126583518, 126594322, 126605129, 126617210, 126628324; galacturan 1,4-alpha-galacturonidase: LOC126584461, LOC126591298, 126592243, LOC126597044, 126597054, LOC126606480, LOC126607971, LOC126609948, LOC126616750, LOC126617098, LOC126621332, LOC126622620, LOC126634074.
- Pectate => 4-(4-Deoxy-alpha-D-gluc-4-enuronosyl)-D-galacturonate. Pectate <=> 4-(4-Deoxy-alpha-D-gluc-4-enuronosyl)-D-galacturonate + Pectate (R02361, EC 4.2.2.2). Catalysed by pectate lyase: LOC126583663 (126583663), LOC126584181 (126584181), LOC126584793 (126584793), LOC126592981 (126592981), LOC126594581 (126594581), LOC126596167 (126596167), LOC126596357 (126596357), LOC126597346 (126597346), LOC126599638 (126599638), LOC126599774 (126599774), LOC126606961 (126606961), LOC126606962 (126606962), LOC126607623 (126607623), LOC126608954 (126608954), LOC126611667 (126611667), LOC126618493 (126618493), LOC126621022 (126621022), LOC126624186 (126624186), LOC126625653 (126625653), LOC126626411 (126626411), LOC126626721 (126626721), LOC126627210 (126627210), LOC126627408 (126627408), LOC126629134 (126629134), LOC126629208 (126629208), LOC126634084 (126634084), LOC146214239 (146214239).
- D-Ribulose <=> D-Ribulose 5-phosphate. ATP + D-Ribulose <=> ADP + D-Ribulose 5-phosphate (R01526, EC 2.7.1.47). Catalysed by D-ribulokinase: 126596179; D-ribulokinase: XK-1 (126584777).

The pathway described above: Pentose and glucuronate interconversions - Malus sylvestris (European crab apple)
KEGG pathway msyl00040
Class: Metabolism > Carbohydrate metabolism

[Modules complete in this genome]
- Pectin degradation (M00081)
- UDP-GlcA biosynthesis, myo-inositol => GlcA => UDP-GlcA (M00994)
